# Vancomycin resistance - Enterobacter bugandensis
KEGG pathway ebg01502
Organism: Enterobacter bugandensis (Prokaryotes > Bacteria > Enterobacteria > Enterobacter)
Genes are placed on KEGG's reference pathway by orthology. The organism may not use every step.
Class: Human Diseases > Drug resistance: antimicrobial

Genes
- mraY (FAI37_02990): phospho-N-acetylmuramoyl-pentapeptide-transferase [K01000; EC 2.7.8.13]
- alr (FAI37_05035): alanine racemase [K01775; EC 5.1.1.1]
- alr (FAI37_15985): alanine racemase [K01775; EC 5.1.1.1]
- ddlA (FAI37_01850): D-alanine--D-alanine ligase [K01921; EC 6.3.2.4]
- FAI37_02965: D-alanine--D-alanine ligase [K01921; EC 6.3.2.4]
- murF (FAI37_02995): UDP-N-acetylmuramoyl-tripeptide--D-alanyl-D-alanine ligase [K01929; EC 6.3.2.10]
- murG (FAI37_02975): undecaprenyldiphospho-muramoylpentapeptide beta-N-acetylglucosaminyltransferase [K02563; EC 2.4.1.227]
- ddpX (FAI37_17855): D-alanyl-D-alanine dipeptidase [K08641; EC 3.4.13.22]
